Glycerophospholipid metabolism in Fulvivirga imtechensis AK7
Subsystem of EMBL GEMs Fulvivirga imtechensis AK7, a genome-scale metabolic model of Fulvivirga imtechensis AK7. It holds 130 reactions and 19 genes.
The model file names no subsystems; reactions are grouped by the subsystem or pathway that their identifiers have in BiGG, VMH, KEGG or MetaCyc, so a group may be only a fragment of its pathway.

1. Acyl-(acyl carrier protein):phosphate acyltransferase (C12:0)
   Dodecanoyl-ACP (n-C12:0ACP) + H+ + Phosphate => Acyl carrier protein + Dodecanoly-phosphate (n-C12:0)  (cytosol)
   Genes: WP_009583533.1

2. Acyl-phosphate:glycerol-3-phosphate acyltransferase (C12:0)
   Dodecanoly-phosphate (n-C12:0) + Glycerol 3-phosphate => 1-dodecanoyl-sn-glycerol 3-phosphate + H+ + Phosphate  (cytosol)
   Genes: WP_009581727.1

3. 1-tetradecanoyl-sn-glycerol 3-phosphate O-acyltransferase (n-C12:0), EC 2.3.1.51
   1-dodecanoyl-sn-glycerol 3-phosphate + Dodecanoyl-ACP (n-C12:0ACP) => Acyl carrier protein + 1,2-didodecanoyl-sn-glycerol 3-phosphate  (cytosol)
   Genes: WP_009582916.1 or WP_051052878.1

4. CDP-diacylglycerol synthetase (n-C12:0), EC 2.7.7.41
   CTP + H+ + 1,2-didodecanoyl-sn-glycerol 3-phosphate => CDP-1,2-didodecanoylglycerol + Diphosphate  (cytosol)
   Genes: WP_009580084.1 or WP_009580563.1

5. Phosphatidylglycerol synthase (n-C12:0), EC 2.7.8.5
   CDP-1,2-didodecanoylglycerol + Glycerol 3-phosphate => CMP + H+ + Phosphatidylglycerophosphate (didodecanoyl, n-C12:0)  (cytosol)
   Genes: WP_009579523.1

6. Phosphatidylglycerol phosphate phosphatase (n-C14:0), EC 3.1.3.27
   H2O + Phosphatidylglycerophosphate (didodecanoyl, n-C12:0) => Phosphatidylglycerol (didodecanoyl, n-C12:0) + Phosphate  (cytosol)

7. Phosphatidylserine syntase (n-C12:0), EC 2.7.8.8
   CDP-1,2-didodecanoylglycerol + L-Serine => CMP + H+ + Phosphatidylserine (didodecanoyl, n-C12:0)  (cytosol)
   Genes: WP_009579254.1

8. Phosphatidylserine decarboxylase (n-C12:0), EC 4.1.1.65
   H+ + Phosphatidylserine (didodecanoyl, n-C12:0) => CO2 + Phosphatidylethanolamine (didodecanoyl, n-C12:0)  (cytosol)
   Genes: WP_009577452.1 or WP_040496603.1

9. Phosphatidate phosphatase (n-C12:0)
   H2O + 1,2-didodecanoyl-sn-glycerol 3-phosphate => 1,2-Diacyl-sn-glycerol (didodecanoyl, n-C12:0) + Phosphate  (cytosol)

10. Diacylglycerol kinase (n-C12:0)
   1,2-Diacyl-sn-glycerol (didodecanoyl, n-C12:0) + ATP => ADP + H+ + 1,2-didodecanoyl-sn-glycerol 3-phosphate  (cytosol)
   Genes: WP_009581836.1

11. Acylphosphatase (C12:0)
   Dodecanoly-phosphate (n-C12:0) + H2O => Dodecanoate (n-C12:0) + 2 H+ + Phosphate  (cytosol)
   Genes: WP_009580171.1

12. Acyl-(acyl carrier protein):phosphate acyltransferase (C14:0)
   H+ + Myristoyl-ACP (n-C14:0ACP) + Phosphate => Acyl carrier protein + Tetradecanoyl-phosphate (n-C14:0)  (cytosol)
   Genes: WP_009583533.1

13. Acyl-phosphate:glycerol-3-phosphate acyltransferase (C14:0)
   Glycerol 3-phosphate + Tetradecanoyl-phosphate (n-C14:0) => 1-tetradecanoyl-sn-glycerol 3-phosphate + H+ + Phosphate  (cytosol)
   Genes: WP_009581727.1

14. 1-tetradecanoyl-sn-glycerol 3-phosphate O-acyltransferase (n-C14:0), EC 2.3.1.51
   1-tetradecanoyl-sn-glycerol 3-phosphate + Myristoyl-ACP (n-C14:0ACP) => Acyl carrier protein + 1,2-ditetradecanoyl-sn-glycerol 3-phosphate  (cytosol)
   Genes: WP_009582916.1

15. CDP-diacylglycerol synthetase (n-C14:0), EC 2.7.7.41
   CTP + H+ + 1,2-ditetradecanoyl-sn-glycerol 3-phosphate => CDP-1,2-ditetradecanoylglycerol + Diphosphate  (cytosol)
   Genes: WP_009580084.1 or WP_009580563.1

16. Phosphatidylglycerol synthase (n-C14:0)
   CDP-1,2-ditetradecanoylglycerol + Glycerol 3-phosphate => CMP + H+ + Phosphatidylglycerophosphate (ditetradecanoyl, n-C14:0)  (cytosol)
   Genes: WP_009579523.1

17. Phosphatidylglycerol phosphate phosphatase (n-C14:0)
   H2O + Phosphatidylglycerophosphate (ditetradecanoyl, n-C14:0) => Phosphatidylglycerol (ditetradecanoyl, n-C14:0) + Phosphate  (cytosol)

18. Phosphatidylserine syntase (n-C14:0)
   CDP-1,2-ditetradecanoylglycerol + L-Serine => CMP + H+ + Phosphatidylserine (ditetradecanoyl, n-C14:0)  (cytosol)
   Genes: WP_009579254.1

19. Phosphatidylserine decarboxylase (n-C14:0)
   H+ + Phosphatidylserine (ditetradecanoyl, n-C14:0) => CO2 + Phosphatidylethanolamine (ditetradecanoyl, n-C14:0)  (cytosol)
   Genes: WP_009577452.1 or WP_040496603.1

20. Phosphatidate phosphatase (n-C14:0)
   H2O + 1,2-ditetradecanoyl-sn-glycerol 3-phosphate => 1,2-Diacyl-sn-glycerol (ditetradecanoyl, n-C14:0) + Phosphate  (cytosol)

21. Diacylglycerol kinase (n-C14:0)
   1,2-Diacyl-sn-glycerol (ditetradecanoyl, n-C14:0) + ATP => ADP + H+ + 1,2-ditetradecanoyl-sn-glycerol 3-phosphate  (cytosol)
   Genes: WP_009581836.1

22. Acylphosphatase (C14:0)
   H2O + Tetradecanoyl-phosphate (n-C14:0) => 2 H+ + Phosphate + Tetradecanoate (n-C14:0)  (cytosol)
   Genes: WP_009580171.1

23. Acyl-(acyl carrier protein):phosphate acyltransferase (C14:1)
   H+ + Phosphate + Cis-tetradec-7-enoyl-[acyl-carrier protein] (n-C14:1) => Acyl carrier protein + Tetradecanoyl-phosphate (n-C14:1)  (cytosol)
   Genes: WP_009583533.1

24. Acyl-phosphate:glycerol-3-phosphate acyltransferase (C14:1)
   Glycerol 3-phosphate + Tetradecanoyl-phosphate (n-C14:1) => 1-tetradec-7-enoyl-sn-glycerol 3-phosphate + H+ + Phosphate  (cytosol)
   Genes: WP_009581727.1

25. 1-tetradec-7-enoyl-sn-glycerol 3-phosphate O-acyltransferase (n-C14:1), EC 2.3.1.51
   1-tetradec-7-enoyl-sn-glycerol 3-phosphate + Cis-tetradec-7-enoyl-[acyl-carrier protein] (n-C14:1) => Acyl carrier protein + 1,2-ditetradec-7-enoyl-sn-glycerol 3-phosphate  (cytosol)
   Genes: WP_009582916.1

26. CDP-diacylglycerol synthetase (n-C14:1), EC 2.7.7.41
   CTP + H+ + 1,2-ditetradec-7-enoyl-sn-glycerol 3-phosphate => CDP-1,2-ditetradec-7-enoylglycerol + Diphosphate  (cytosol)
   Genes: WP_009580084.1

27. Phosphatidylglycerol synthase (n-C14:1)
   CDP-1,2-ditetradec-7-enoylglycerol + Glycerol 3-phosphate => CMP + H+ + Phosphatidylglycerophosphate (ditetradec-7-enoyl, n-C14:1)  (cytosol)
   Genes: WP_009579523.1

28. Phosphatidylglycerol phosphate phosphatase (n-C14:1)
   H2O + Phosphatidylglycerophosphate (ditetradec-7-enoyl, n-C14:1) => Phosphatidylglycerol (ditetradec-7-enoyl, n-C14:1) + Phosphate  (cytosol)

29. Phosphatidylserine syntase (n-C14:1)
   CDP-1,2-ditetradec-7-enoylglycerol + L-Serine => CMP + H+ + Phosphatidylserine (ditetradec-7-enoyl, n-C14:1)  (cytosol)

30. Phosphatidylserine decarboxylase (n-C14:1)
   H+ + Phosphatidylserine (ditetradec-7-enoyl, n-C14:1) => CO2 + Phosphatidylethanolamine (ditetradec-7-enoyl, n-C14:1)  (cytosol)
   Genes: WP_009577452.1 or WP_040496603.1

31. Acylphosphatase (C14:1)
   H2O + Tetradecanoyl-phosphate (n-C14:1) => 2 H+ + Phosphate + Tetradecenoate (n-C14:1)  (cytosol)
   Genes: WP_009580171.1

32. Acyl-(acyl carrier protein):phosphate acyltransferase (C16:0)
   H+ + Palmitoyl-ACP (n-C16:0ACP) + Phosphate => Acyl carrier protein + Hexadecanoyl-phosphate (n-C16:0)  (cytosol)
   Genes: WP_009583533.1

33. Acyl-phosphate:glycerol-3-phosphate acyltransferase (C16:0)
   Glycerol 3-phosphate + Hexadecanoyl-phosphate (n-C16:0) => 1-hexadecanoyl-sn-glycerol 3-phosphate + H+ + Phosphate  (cytosol)
   Genes: WP_009581727.1

34. 1-hexadecanoyl-sn-glycerol 3-phosphate O-acyltransferase (n-C16:0), EC 2.3.1.51
   1-hexadecanoyl-sn-glycerol 3-phosphate + Palmitoyl-ACP (n-C16:0ACP) => Acyl carrier protein + 1,2-dihexadecanoyl-sn-glycerol 3-phosphate  (cytosol)
   Genes: WP_009582916.1 or WP_051052878.1

35. CDP-diacylglycerol synthetase (n-C16:0), EC 2.7.7.41
   CTP + H+ + 1,2-dihexadecanoyl-sn-glycerol 3-phosphate => CDP-1,2-dihexadecanoylglycerol + Diphosphate  (cytosol)
   Genes: WP_009580084.1 or WP_009580563.1

36. CDPPT160
   CDP-1,2-dihexadecanoylglycerol + Myo-Inositol => CMP + H+ + Phosphatidyl 1D myo inositol  (cytosol)

37. Phosphatidylglycerol synthase (n-C16:0), EC 2.7.8.5
   CDP-1,2-dihexadecanoylglycerol + Glycerol 3-phosphate => CMP + H+ + Phosphatidylglycerophosphate (dihexadecanoyl, n-C16:0)  (cytosol)
   Genes: WP_009579523.1

38. Phosphatidylglycerol phosphate phosphatase (n-C16:0), EC 3.1.3.27
   H2O + Phosphatidylglycerophosphate (dihexadecanoyl, n-C16:0) => Phosphatidylglycerol (dihexadecanoyl, n-C16:0) + Phosphate  (cytosol)

39. Phosphatidylserine syntase (n-C16:0), EC 2.7.8.8
   CDP-1,2-dihexadecanoylglycerol + L-Serine => CMP + H+ + Phosphatidylserine (dihexadecanoyl, n-C16:0)  (cytosol)
   Genes: WP_009579254.1

40. Phosphatidylserine decarboxylase (n-C16:0), EC 4.1.1.65
   H+ + Phosphatidylserine (dihexadecanoyl, n-C16:0) => CO2 + Phosphatidylethanolamine (dihexadecanoyl, n-C16:0)  (cytosol)
   Genes: WP_009577452.1 or WP_040496603.1

41. Acylphosphatase (C16:0)
   H2O + Hexadecanoyl-phosphate (n-C16:0) => 2 H+ + Hexadecanoate (n-C16:0) + Phosphate  (cytosol)
   Genes: WP_009580171.1

42. Acyl-(acyl carrier protein):phosphate acyltransferase (C16:1)
   H+ + Cis-hexadec-9-enoyl-[acyl-carrier protein] (n-C16:1) + Phosphate => Acyl carrier protein + Hexadecanoyl-phosphate (n-C16:1)  (cytosol)
   Genes: WP_009583533.1

43. Acyl-phosphate:glycerol-3-phosphate acyltransferase (C16:1)
   Glycerol 3-phosphate + Hexadecanoyl-phosphate (n-C16:1) => 1-hexadec-9-enoyl-sn-glycerol 3-phosphate + H+ + Phosphate  (cytosol)
   Genes: WP_009581727.1

44. 1-hexadec-7-enoyl-sn-glycerol 3-phosphate O-acyltransferase (n-C16:1), EC 2.3.1.51
   1-hexadec-9-enoyl-sn-glycerol 3-phosphate + Cis-hexadec-9-enoyl-[acyl-carrier protein] (n-C16:1) => Acyl carrier protein + 1,2-dihexadec-9-enoyl-sn-glycerol 3-phosphate  (cytosol)
   Genes: WP_009582916.1 or WP_051052878.1

45. CDP-diacylglycerol synthetase (n-C16:1), EC 2.7.7.41
   CTP + H+ + 1,2-dihexadec-9-enoyl-sn-glycerol 3-phosphate => CDP-1,2-dihexadec-9-enoylglycerol + Diphosphate  (cytosol)
   Genes: WP_009580084.1 or WP_009580563.1

46. Phosphatidylglycerol synthase (n-C16:1), EC 2.7.8.5
   CDP-1,2-dihexadec-9-enoylglycerol + Glycerol 3-phosphate => CMP + H+ + Phosphatidylglycerophosphate (dihexadec-9-enoyl, n-C16:1)  (cytosol)
   Genes: WP_009579523.1

47. Phosphatidylglycerol phosphate phosphatase (n-C16:1), EC 3.1.3.27
   H2O + Phosphatidylglycerophosphate (dihexadec-9-enoyl, n-C16:1) => Phosphatidylglycerol (dihexadec-9-enoyl, n-C16:1) + Phosphate  (cytosol)

48. Phosphatidylserine syntase (n-C16:1), EC 2.7.8.8
   CDP-1,2-dihexadec-9-enoylglycerol + L-Serine => CMP + H+ + Phosphatidylserine (dihexadec-9-enoyl, n-C16:1)  (cytosol)
   Genes: WP_009579254.1

49. Phosphatidylserine decarboxylase (n-C16:1), EC 4.1.1.65
   H+ + Phosphatidylserine (dihexadec-9-enoyl, n-C16:1) => CO2 + Phosphatidylethanolamine (dihexadec-9enoyl, n-C16:1)  (cytosol)
   Genes: WP_009577452.1 or WP_040496603.1

50. Acylphosphatase (C16:1)
   H2O + Hexadecanoyl-phosphate (n-C16:1) => 2 H+ + Hexadecenoate (n-C16:1) + Phosphate  (cytosol)
   Genes: WP_009580171.1

51. Acyl-(acyl carrier protein):phosphate acyltransferase (C18:0)
   H+ + Octadecanoyl-ACP (n-C18:0ACP) + Phosphate => Acyl carrier protein + Octadecanoyl-phosphate (n-C18:0)  (cytosol)
   Genes: WP_009583533.1

52. Acyl-phosphate:glycerol-3-phosphate acyltransferase (C18:0)
   Glycerol 3-phosphate + Octadecanoyl-phosphate (n-C18:0) => 1-octadecanoyl-sn-glycerol 3-phosphate + H+ + Phosphate  (cytosol)
   Genes: WP_009581727.1

53. 1-octadecanoyl-sn-glycerol 3-phosphate O-acyltransferase (n-C18:0), EC 2.3.1.51
   1-octadecanoyl-sn-glycerol 3-phosphate + Octadecanoyl-ACP (n-C18:0ACP) => Acyl carrier protein + 1,2-dioctadecanoyl-sn-glycerol 3-phosphate  (cytosol)
   Genes: WP_009582916.1 or WP_051052878.1

54. CDP-diacylglycerol synthetase (n-C18:0), EC 2.7.7.41
   CTP + H+ + 1,2-dioctadecanoyl-sn-glycerol 3-phosphate => CDP-1,2-dioctadecanoylglycerol + Diphosphate  (cytosol)
   Genes: WP_009580084.1 or WP_009580563.1

55. Phosphatidylglycerol synthase (n-C18:0), EC 2.7.8.5
   CDP-1,2-dioctadecanoylglycerol + Glycerol 3-phosphate => CMP + H+ + Phosphatidylglycerophosphate (dioctadecanoyl, n-C18:0)  (cytosol)
   Genes: WP_009579523.1

56. Phosphatidylglycerol phosphate phosphatase (n-C18:0), EC 3.1.3.27
   H2O + Phosphatidylglycerophosphate (dioctadecanoyl, n-C18:0) => Phosphatidylglycerol (dioctadecanoyl, n-C18:0) + Phosphate  (cytosol)

57. Phosphatidylserine syntase (n-C18:0), EC 2.7.8.8
   CDP-1,2-dioctadecanoylglycerol + L-Serine => CMP + H+ + Phosphatidylserine (dioctadecanoyl, n-C18:0)  (cytosol)
   Genes: WP_009579254.1

58. Phosphatidylserine decarboxylase (n-C18:0), EC 4.1.1.65
   H+ + Phosphatidylserine (dioctadecanoyl, n-C18:0) => CO2 + Phosphatidylethanolamine (dioctadecanoyl, n-C18:0)  (cytosol)
   Genes: WP_009577452.1 or WP_040496603.1

59. Acylphosphatase (C18:0)
   H2O + Octadecanoyl-phosphate (n-C18:0) => 2 H+ + Octadecanoate (n-C18:0) + Phosphate  (cytosol)
   Genes: WP_009580171.1

60. Acyl-(acyl carrier protein):phosphate acyltransferase (C18:1)
   H+ + Cis-octadec-11-enoyl-[acyl-carrier protein] (n-C18:1) + Phosphate => Acyl carrier protein + Octadecanoyl-phosphate (n-C18:1)  (cytosol)
   Genes: WP_009583533.1

61. Acyl-phosphate:glycerol-3-phosphate acyltransferase (C18:1)
   Glycerol 3-phosphate + Octadecanoyl-phosphate (n-C18:1) => 1-octadec-11-enoyl-sn-glycerol 3-phosphate + H+ + Phosphate  (cytosol)
   Genes: WP_009581727.1

62. 1-octadec-7-enoyl-sn-glycerol 3-phosphate O-acyltransferase (n-C18:1), EC 2.3.1.51
   1-octadec-11-enoyl-sn-glycerol 3-phosphate + Cis-octadec-11-enoyl-[acyl-carrier protein] (n-C18:1) => Acyl carrier protein + 1,2-dioctadec-11-enoyl-sn-glycerol 3-phosphate  (cytosol)
   Genes: WP_009582916.1 or WP_051052878.1

63. CDP-diacylglycerol synthetase (n-C18:1), EC 2.7.7.41
   CTP + H+ + 1,2-dioctadec-11-enoyl-sn-glycerol 3-phosphate => CDP-1,2-dioctadec-11-enoylglycerol + Diphosphate  (cytosol)
   Genes: WP_009580084.1 or WP_009580563.1

64. Phosphatidylglycerol synthase (n-C18:1), EC 2.7.8.5
   CDP-1,2-dioctadec-11-enoylglycerol + Glycerol 3-phosphate => CMP + H+ + Phosphatidylglycerophosphate (dioctadec-11-enoyl, n-C18:1)  (cytosol)
   Genes: WP_009579523.1

65. Phosphatidylglycerol phosphate phosphatase (n-C18:1), EC 3.1.3.27
   H2O + Phosphatidylglycerophosphate (dioctadec-11-enoyl, n-C18:1) => Phosphatidylglycerol (dioctadec-11-enoyl, n-C18:1) + Phosphate  (cytosol)

66. Phosphatidylserine syntase (n-C18:1), EC 2.7.8.8
   CDP-1,2-dioctadec-11-enoylglycerol + L-Serine => CMP + H+ + Phosphatidylserine (dioctadec-11-enoyl, n-C18:1)  (cytosol)
   Genes: WP_009579254.1

67. Phosphatidylserine decarboxylase (n-C18:1), EC 4.1.1.65
   H+ + Phosphatidylserine (dioctadec-11-enoyl, n-C18:1) => CO2 + Phosphatidylethanolamine (dioctadec-11-enoyl, n-C18:1)  (cytosol)
   Genes: WP_009577452.1 or WP_040496603.1

68. Acylphosphatase (C18:1)
   H2O + Octadecanoyl-phosphate (n-C18:1) => 2 H+ + Octadecenoate (n-C18:1) + Phosphate  (cytosol)
   Genes: WP_009580171.1

69. Diacylglycerol kinase (n-C16:0), EC 2.7.1.107
   1,2-Diacyl-sn-glycerol (dihexadecanoyl, n-C16:0) + ATP => ADP + H+ + 1,2-dihexadecanoyl-sn-glycerol 3-phosphate  (cytosol)
   Genes: WP_009581836.1

70. Glycerophosphodiester phosphodiesterase (Glycerophosphoglycerol), EC 3.1.4.46
   Glycerophosphoglycerol + H2O => Glycerol + Glycerol 3-phosphate + H+  (cytosol)
   Genes: WP_009582091.1

71. Glycerol-3-phosphate acyltransferase (C12:0), EC 2.3.1.15
   Dodecanoyl-ACP (n-C12:0ACP) + Glycerol 3-phosphate => 1-dodecanoyl-sn-glycerol 3-phosphate + Acyl carrier protein  (cytosol)
   Genes: WP_009583533.1

72. Glycerol-3-phosphate acyltransferase (C14:0), EC 2.3.1.15
   Glycerol 3-phosphate + Myristoyl-ACP (n-C14:0ACP) => 1-tetradecanoyl-sn-glycerol 3-phosphate + Acyl carrier protein  (cytosol)
   Genes: WP_009583533.1

73. Glycerol-3-phosphate acyltransferase (C16:0), EC 2.3.1.15
   Glycerol 3-phosphate + Palmitoyl-ACP (n-C16:0ACP) => 1-hexadecanoyl-sn-glycerol 3-phosphate + Acyl carrier protein  (cytosol)
   Genes: WP_009581727.1 or WP_009582890.1 or WP_009583533.1

74. Glycerol-3-phosphate acyltransferase (C16:1), EC 2.3.1.15
   Glycerol 3-phosphate + Cis-hexadec-9-enoyl-[acyl-carrier protein] (n-C16:1) => 1-hexadec-9-enoyl-sn-glycerol 3-phosphate + Acyl carrier protein  (cytosol)
   Genes: WP_009581727.1 or WP_009582890.1 or WP_009583533.1

75. Glycerol-3-phosphate acyltransferase (C18:0), EC 2.3.1.15
   Glycerol 3-phosphate + Octadecanoyl-ACP (n-C18:0ACP) => 1-octadecanoyl-sn-glycerol 3-phosphate + Acyl carrier protein  (cytosol)
   Genes: WP_009581727.1 or WP_009582890.1 or WP_009583533.1

76. Glycerol-3-phosphate acyltransferase (C18:1), EC 2.3.1.15
   Glycerol 3-phosphate + Cis-octadec-11-enoyl-[acyl-carrier protein] (n-C18:1) => 1-octadec-11-enoyl-sn-glycerol 3-phosphate + Acyl carrier protein  (cytosol)
   Genes: WP_009581727.1 or WP_009582890.1 or WP_009583533.1

77. Glycerol-3-phosphate dehydrogenase (NAD), EC 1.1.1.94
   Glycerol 3-phosphate + NAD+ <=> Dihydroxyacetone phosphate + H+ + NADH  (cytosol)
   Genes: WP_009577549.1 or WP_040497633.1

78. Glycerol 3 phosphate dehydrogenase  menaquinone 7
   Glycerol 3-phosphate + Menaquinone 7 => Dihydroxyacetone phosphate + Menaquinol 7  (cytosol)
   Genes: WP_009579970.1

79. Lysophospholipase L2 (2-acylglycerophosphoethanolamine, n-C16:0), EC 3.1.1.5
   2-Acyl-sn-glycero-3-phosphoethanolamine (n-C16:0) + H2O => Sn-Glycero-3-phosphoethanolamine + H+ + Hexadecanoate (n-C16:0)  (cytosol)
   Genes: WP_009582159.1

80. Glycerophosphodiester phosphodiesterase (Glycerophosphoethanolamine), EC 3.1.4.46
   Sn-Glycero-3-phosphoethanolamine + H2O => Ethanolamine + Glycerol 3-phosphate + H+  (cytosol)
   Genes: WP_009582091.1

81. Lysophospholipase L2 (2-acylglycerophosphoethanolamine, n-C18:0), EC 3.1.1.5
   2-Acyl-sn-glycero-3-phosphoethanolamine (n-C18:0) + H2O => Sn-Glycero-3-phosphoethanolamine + H+ + Octadecanoate (n-C18:0)  (cytosol)
   Genes: WP_009582159.1

82. Phosphatidylglycerol phosphate phosphatase (periplasm, n-C14:0), EC 3.1.3.27
   H2O + Phosphatidylglycerophosphate (didodecanoyl, n-C12:0) => Phosphatidylglycerol (didodecanoyl, n-C12:0) + Phosphate  (periplasm)

83. Phospholipase A2 (phosphatidylglycerol, n-C12:0) (periplasm)
   H2O + Phosphatidylglycerol (didodecanoyl, n-C12:0) => 1-Acyl-sn-glycero-3-phosphoglycerol (n-C12:0) + Dodecanoate (n-C12:0) + H+  (periplasm)

84. Lysophospholipase L1 (2-acylglycerophosphoglycerol, n-C12:0) (periplasm)
   1-Acyl-sn-glycero-3-phosphoglycerol (n-C12:0) + H2O => Dodecanoate (n-C12:0) + Glycerophosphoglycerol + H+  (periplasm)
   Genes: WP_009578222.1

85. Phosphatidylglycerol phosphate phosphatase (periplasm, n-C14:0)
   H2O + Phosphatidylglycerophosphate (ditetradecanoyl, n-C14:0) => Phosphatidylglycerol (ditetradecanoyl, n-C14:0) + Phosphate  (periplasm)

86. Phospholipase A2 (phosphatidylglycerol, n-C14:0) (periplasm)
   H2O + Phosphatidylglycerol (ditetradecanoyl, n-C14:0) => 1-Acyl-sn-glycero-3-phosphoglycerol (n-C14:0) + H+ + Tetradecanoate (n-C14:0)  (periplasm)

87. Lysophospholipase L1 (2-acylglycerophosphoglycerol, n-C14:0) (periplasm)
   1-Acyl-sn-glycero-3-phosphoglycerol (n-C14:0) + H2O => Glycerophosphoglycerol + H+ + Tetradecanoate (n-C14:0)  (periplasm)
   Genes: WP_009578222.1

88. Phosphatidylglycerol phosphate phosphatase (periplasm, n-C14:1)
   H2O + Phosphatidylglycerophosphate (ditetradec-7-enoyl, n-C14:1) => Phosphatidylglycerol (ditetradec-7-enoyl, n-C14:1) + Phosphate  (periplasm)

89. Phospholipase A2 (phosphatidylglycerol, n-C14:1) (periplasm)
   H2O + Phosphatidylglycerol (ditetradec-7-enoyl, n-C14:1) => 1-Acyl-sn-glycero-3-phosphoglycerol (n-C14:1) + H+ + Tetradecenoate (n-C14:1)  (periplasm)

90. Lysophospholipase L1 (2-acylglycerophosphoglycerol, n-C14:1) (periplasm)
   1-Acyl-sn-glycero-3-phosphoglycerol (n-C14:1) + H2O => Glycerophosphoglycerol + H+ + Tetradecenoate (n-C14:1)  (periplasm)
   Genes: WP_009578222.1

91. Phosphatidylglycerol phosphate phosphatase (periplasm, n-C16:0), EC 3.1.3.27
   H2O + Phosphatidylglycerophosphate (dihexadecanoyl, n-C16:0) => Phosphatidylglycerol (dihexadecanoyl, n-C16:0) + Phosphate  (periplasm)

92. Phospholipase A2 (phosphatidylglycerol, n-C16:0) (periplasm)
   H2O + Phosphatidylglycerol (dihexadecanoyl, n-C16:0) => 1-Acyl-sn-glycero-3-phosphoglycerol (n-C16:0) + H+ + Hexadecanoate (n-C16:0)  (periplasm)

93. Lysophospholipase L1 (2-acylglycerophosphoglycerol, n-C16:0) (periplasm)
   1-Acyl-sn-glycero-3-phosphoglycerol (n-C16:0) + H2O => Glycerophosphoglycerol + H+ + Hexadecanoate (n-C16:0)  (periplasm)
   Genes: WP_009578222.1

94. Phosphatidylglycerol phosphate phosphatase (periplasm, n-C16:1), EC 3.1.3.27
   H2O + Phosphatidylglycerophosphate (dihexadec-9-enoyl, n-C16:1) => Phosphatidylglycerol (dihexadec-9-enoyl, n-C16:1) + Phosphate  (periplasm)

95. Phospholipase A2 (phosphatidylglycerol, n-C16:1) (periplasm)
   H2O + Phosphatidylglycerol (dihexadec-9-enoyl, n-C16:1) => 1-Acyl-sn-glycero-3-phosphoglycerol (n-C16:1) + H+ + Hexadecenoate (n-C16:1)  (periplasm)

96. Lysophospholipase L1 (2-acylglycerophosphoglycerol, n-C16:1) (periplasm)
   1-Acyl-sn-glycero-3-phosphoglycerol (n-C16:1) + H2O => Glycerophosphoglycerol + H+ + Hexadecenoate (n-C16:1)  (periplasm)
   Genes: WP_009578222.1

97. Phosphatidylglycerol phosphate phosphatase (periplasm, n-C18:0), EC 3.1.3.27
   H2O + Phosphatidylglycerophosphate (dioctadecanoyl, n-C18:0) => Phosphatidylglycerol (dioctadecanoyl, n-C18:0) + Phosphate  (periplasm)

98. Phospholipase A2 (phosphatidylglycerol, n-C18:0) (periplasm)
   H2O + Phosphatidylglycerol (dioctadecanoyl, n-C18:0) => 1-Acyl-sn-glycero-3-phosphoglycerol (n-C18:0) + H+ + Octadecanoate (n-C18:0)  (periplasm)

99. Lysophospholipase L1 (2-acylglycerophosphoglycerol, n-C18:0) (periplasm)
   1-Acyl-sn-glycero-3-phosphoglycerol (n-C18:0) + H2O => Glycerophosphoglycerol + H+ + Octadecanoate (n-C18:0)  (periplasm)
   Genes: WP_009578222.1

100. Phosphatidylglycerol phosphate phosphatase (periplasm, n-C18:1), EC 3.1.3.27
   H2O + Phosphatidylglycerophosphate (dioctadec-11-enoyl, n-C18:1) => Phosphatidylglycerol (dioctadec-11-enoyl, n-C18:1) + Phosphate  (periplasm)

101. Phospholipase A2 (phosphatidylglycerol, n-C18:1) (periplasm)
   H2O + Phosphatidylglycerol (dioctadec-11-enoyl, n-C18:1) => 1-Acyl-sn-glycero-3-phosphoglycerol (n-C18:1) + H+ + Octadecenoate (n-C18:1)  (periplasm)

102. Lysophospholipase L1 (2-acylglycerophosphoglycerol, n-C18:1) (periplasm)
   1-Acyl-sn-glycero-3-phosphoglycerol (n-C18:1) + H2O => Glycerophosphoglycerol + H+ + Octadecenoate (n-C18:1)  (periplasm)
   Genes: WP_009578222.1

103. Phospholipase A2 (phosphatidate, n-C12:0) (periplasm), EC 3.1.1.4
   H2O + 1,2-didodecanoyl-sn-glycerol 3-phosphate => 1-dodecanoyl-sn-glycerol 3-phosphate + Dodecanoate (n-C12:0) + H+  (periplasm)

104. Lysophospholipase L1 (2-acylglycerophosphotidate, n-C12:0) (periplasm), EC 3.1.1.5
   1-dodecanoyl-sn-glycerol 3-phosphate + H2O => Dodecanoate (n-C12:0) + Glycerol 3-phosphate + H+  (periplasm)
   Genes: WP_009578222.1

105. Phospholipase A2 (phosphatidate, n-C14:0) (periplasm), EC 3.1.1.4
   H2O + 1,2-ditetradecanoyl-sn-glycerol 3-phosphate => 1-tetradecanoyl-sn-glycerol 3-phosphate + H+ + Tetradecanoate (n-C14:0)  (periplasm)

106. Lysophospholipase L1 (2-acylglycerophosphotidate, n-C14:0) (periplasm), EC 3.1.1.5
   1-tetradecanoyl-sn-glycerol 3-phosphate + H2O => Glycerol 3-phosphate + H+ + Tetradecanoate (n-C14:0)  (periplasm)
   Genes: WP_009578222.1

107. Phospholipase A2 (phosphatidate, n-C14:1) (periplasm), EC 3.1.1.4
   H2O + 1,2-ditetradec-7-enoyl-sn-glycerol 3-phosphate => 1-tetradec-7-enoyl-sn-glycerol 3-phosphate + H+ + Tetradecenoate (n-C14:1)  (periplasm)

108. Lysophospholipase L1 (2-acylglycerophosphotidate, n-C14:1) (periplasm), EC 3.1.1.5
   1-tetradec-7-enoyl-sn-glycerol 3-phosphate + H2O => Glycerol 3-phosphate + H+ + Tetradecenoate (n-C14:1)  (periplasm)
   Genes: WP_009578222.1

109. Phospholipase A2 (phosphatidate, n-C16:0) (periplasm), EC 3.1.1.4
   H2O + 1,2-dihexadecanoyl-sn-glycerol 3-phosphate => 1-hexadecanoyl-sn-glycerol 3-phosphate + H+ + Hexadecanoate (n-C16:0)  (periplasm)

110. Lysophospholipase L1 (2-acylglycerophosphotidate, n-C16:0) (periplasm), EC 3.1.1.5
   1-hexadecanoyl-sn-glycerol 3-phosphate + H2O => Glycerol 3-phosphate + H+ + Hexadecanoate (n-C16:0)  (periplasm)
   Genes: WP_009578222.1

111. Phospholipase A2 (phosphatidate, n-C16:1) (periplasm)
   H2O + 1,2-dihexadec-9-enoyl-sn-glycerol 3-phosphate => 1-hexadec-9-enoyl-sn-glycerol 3-phosphate + H+ + Hexadecenoate (n-C16:1)  (periplasm)

112. Lysophospholipase L1 (2-acylglycerophosphotidate, n-C16:1) (periplasm)
   1-hexadec-9-enoyl-sn-glycerol 3-phosphate + H2O => Glycerol 3-phosphate + H+ + Hexadecenoate (n-C16:1)  (periplasm)
   Genes: WP_009578222.1

113. Phospholipase A2 (phosphatidate, n-C18:0) (periplasm), EC 3.1.1.4
   H2O + 1,2-dioctadecanoyl-sn-glycerol 3-phosphate => 1-octadecanoyl-sn-glycerol 3-phosphate + H+ + Octadecanoate (n-C18:0)  (periplasm)

114. Lysophospholipase L1 (2-acylglycerophosphotidate, n-C18:0) (periplasm), EC 3.1.1.5
   1-octadecanoyl-sn-glycerol 3-phosphate + H2O => Glycerol 3-phosphate + H+ + Octadecanoate (n-C18:0)  (periplasm)
   Genes: WP_009578222.1

115. Phospholipase A2 (phosphatidate, n-C18:1) (periplasm)
   H2O + 1,2-dioctadec-11-enoyl-sn-glycerol 3-phosphate => 1-octadec-11-enoyl-sn-glycerol 3-phosphate + H+ + Octadecenoate (n-C18:1)  (periplasm)

116. Lysophospholipase L1 (2-acylglycerophosphotidate, n-C18:1) (periplasm)
   1-octadec-11-enoyl-sn-glycerol 3-phosphate + H2O => Glycerol 3-phosphate + H+ + Octadecenoate (n-C18:1)  (periplasm)
   Genes: WP_009578222.1

117. Phospholipase A2 (phosphatidylethanolamine, n-C12:0) (periplasm)
   H2O + Phosphatidylethanolamine (didodecanoyl, n-C12:0) => 1-Acyl-sn-glycero-3-phosphoethanolamine (n-C12:0) + Dodecanoate (n-C12:0) + H+  (periplasm)

118. Lysophospholipase L1 (2-acylglycerophosphoethanolamine, n-C12:0) (periplasm)
   1-Acyl-sn-glycero-3-phosphoethanolamine (n-C12:0) + H2O => Dodecanoate (n-C12:0) + Sn-Glycero-3-phosphoethanolamine + H+  (periplasm)
   Genes: WP_009578222.1

119. Phospholipase A2 (phosphatidylethanolamine, n-C14:0) (periplasm)
   H2O + Phosphatidylethanolamine (ditetradecanoyl, n-C14:0) => 1-Acyl-sn-glycero-3-phosphoethanolamine (n-C14:0) + H+ + Tetradecanoate (n-C14:0)  (periplasm)

120. Lysophospholipase L1 (2-acylglycerophosphoethanolamine, n-C14:0) (periplasm)
   1-Acyl-sn-glycero-3-phosphoethanolamine (n-C14:0) + H2O => Sn-Glycero-3-phosphoethanolamine + H+ + Tetradecanoate (n-C14:0)  (periplasm)
   Genes: WP_009578222.1

121. Phospholipase A2 (phosphatidylethanolamine, n-C14:1) (periplasm)
   H2O + Phosphatidylethanolamine (ditetradec-7-enoyl, n-C14:1) => 1-Acyl-sn-glycero-3-phosphoethanolamine (n-C14:1) + H+ + Tetradecenoate (n-C14:1)  (periplasm)

122. Lysophospholipase L1 (2-acylglycerophosphoethanolamine, n-C14:1) (periplasm)
   1-Acyl-sn-glycero-3-phosphoethanolamine (n-C14:1) + H2O => Sn-Glycero-3-phosphoethanolamine + H+ + Tetradecenoate (n-C14:1)  (periplasm)
   Genes: WP_009578222.1

123. Phospholipase A2 (phosphatidylethanolamine, n-C16:0) (periplasm)
   H2O + Phosphatidylethanolamine (dihexadecanoyl, n-C16:0) => 1-Acyl-sn-glycero-3-phosphoethanolamine (n-C16:0) + H+ + Hexadecanoate (n-C16:0)  (periplasm)

124. Lysophospholipase L1 (2-acylglycerophosphoethanolamine, n-C16:0) (periplasm)
   1-Acyl-sn-glycero-3-phosphoethanolamine (n-C16:0) + H2O => Sn-Glycero-3-phosphoethanolamine + H+ + Hexadecanoate (n-C16:0)  (periplasm)
   Genes: WP_009578222.1

125. Phospholipase A2 (phosphatidylethanolamine, n-C16:1) (periplasm)
   H2O + Phosphatidylethanolamine (dihexadec-9enoyl, n-C16:1) => 1-Acyl-sn-glycero-3-phosphoethanolamine (n-C16:1) + H+ + Hexadecenoate (n-C16:1)  (periplasm)

126. Lysophospholipase L1 (2-acylglycerophosphoethanolamine, n-C16:1) (periplasm)
   1-Acyl-sn-glycero-3-phosphoethanolamine (n-C16:1) + H2O => Sn-Glycero-3-phosphoethanolamine + H+ + Hexadecenoate (n-C16:1)  (periplasm)
   Genes: WP_009578222.1

127. Phospholipase A2 (phosphatidylethanolamine, n-C18:0) (periplasm)
   H2O + Phosphatidylethanolamine (dioctadecanoyl, n-C18:0) => 1-Acyl-sn-glycero-3-phosphoethanolamine (n-C18:0) + H+ + Octadecanoate (n-C18:0)  (periplasm)

128. Lysophospholipase L1 (2-acylglycerophosphoethanolamine, n-C18:0) (periplasm)
   1-Acyl-sn-glycero-3-phosphoethanolamine (n-C18:0) + H2O => Sn-Glycero-3-phosphoethanolamine + H+ + Octadecanoate (n-C18:0)  (periplasm)
   Genes: WP_009578222.1

129. Phospholipase A2 (phosphatidylethanolamine, n-C18:1) (periplasm)
   H2O + Phosphatidylethanolamine (dioctadec-11-enoyl, n-C18:1) => 1-Acyl-sn-glycero-3-phosphoethanolamine (n-C18:1) + H+ + Octadecenoate (n-C18:1)  (periplasm)

130. Lysophospholipase L1 (2-acylglycerophosphoethanolamine, n-C18:1) (periplasm)
   1-Acyl-sn-glycero-3-phosphoethanolamine (n-C18:1) + H2O => Sn-Glycero-3-phosphoethanolamine + H+ + Octadecenoate (n-C18:1)  (periplasm)
   Genes: WP_009578222.1

Genes: WP_009583533.1, WP_009582916.1, WP_051052878.1, WP_009581727.1, WP_009580171.1, WP_009581836.1, WP_009580084.1, WP_009580563.1, WP_009582890.1, WP_009577549.1, WP_040497633.1, WP_009579970.1, WP_009582091.1, WP_009578222.1, WP_009582159.1, WP_009579523.1, WP_009577452.1, WP_040496603.1, WP_009579254.1